# External stimuli response > gravity

Organism: Brassica rapa
Source: MapMan bin assignment (PLAZA 5.0)

External stimuli response > gravity > sensing and signalling (27):
- BraA07t30464Z
- BraA07t31252Z
- BraA08t35023Z
- BraA02t06560Z
- BraA02t07712Z
- BraA06t27079Z
- BraA09t37411Z
- BraA06t26178Z
- BraA07t31095Z
- BraA02t06851Z
- BraA06t24488Z
- BraA10t44500Z
- BraA02t09328Z
- BraA07t30657Z
- BraA02t04727Z
- BraA03t15595Z
- BraA09t39571Z
- BraA09t41328Z
- BraA01t00132Z
- BraA08t34720Z
- BraA04t17344Z
- BraA02t08508Z
- BraA08t34240Z
- BraA09t40183Z
- BraA03t09973Z
- BraA03t15619Z
- BraA10t45333Z

Identifier: 26.3
Parent bin: External stimuli response
Child terms with annotated genes: External stimuli response > gravity > sensing and signalling (27)
